Organism: Calamus simplicifolius
Source: MapMan bin assignment (PLAZA 5.0)

Genes assigned to this bin (7):
CALSI_Maker00011893, CALSI_Maker00028952, CALSI_Maker00021106, CALSI_Maker00046978, CALSI_Maker00042383, CALSI_Maker00044151, CALSI_Maker00009263

MapMan bin: Protein homeostasis > protein quality control > ER Quality Control (ERQC) machinery > BiP chaperone system > ERdj3B-BiP-SDF2 chaperone complex > chaperone component BiP
Identifier: 19.1.1.2.1.1
Parent bin: Protein homeostasis > protein quality control > ER Quality Control (ERQC) machinery > BiP chaperone system > ERdj3B-BiP-SDF2 chaperone complex
